Cell cycle organisation > mitosis and meiosis > sister chromatid separation > cohesin dissociation > centromeric cohesion protection factor (PANS1)
Petunia axillaris, MapMan bin assignment (PLAZA 5.0)

Identifier: 13.3.4.4.1
Parent bin: Cell cycle organisation > mitosis and meiosis > sister chromatid separation > cohesin dissociation

Genes assigned to this bin (1):
- Peaxi162Scf00469g00320
